Pathway: Glyoxylate and dicarboxylate metabolism - Leptothermofonsia sichuanensis
KEGG pathway lsk00630
Organism: Leptothermofonsia sichuanensis (Prokaryotes > Bacteria > Cyanobacteriota > Leptothermofonsia)
Projected from a reference pathway through KEGG orthologs, so not all of it need apply to this organism.
Class: Metabolism > Carbohydrate metabolism

Photorespiration (module M00532, partly present):
1. D-Ribulose 1,5-bisphosphate => 2-Phosphoglycolate + 3-Phospho-D-glycerate. D-Ribulose 1,5-bisphosphate + Oxygen <=> 3-Phospho-D-glycerate + 2-Phosphoglycolate (R03140, EC 4.1.1.39). Catalysed by ribulose-bisphosphate carboxylase large chain: J5X98_19060; ribulose-bisphosphate carboxylase small chain: J5X98_19070.
2. 2-Phosphoglycolate => Glycolate. 2-Phosphoglycolate + H2O <=> Glycolate + Orthophosphate (R01334, EC 3.1.3.18). Catalysed by phosphoglycolate phosphatase: J5X98_17295, J5X98_25525.
3. Glycolate + Oxygen <=> Glyoxylate + Hydrogen peroxide (R00475, EC 1.1.3.15). Catalysed by glycolate dehydrogenase FAD-linked subunit: glcD (J5X98_00825); glycolate dehydrogenase FAD-binding subunit: J5X98_15335; glycolate dehydrogenase iron-sulfur subunit: J5X98_15330.
4. Hydrogen peroxide => Oxygen. Reaction R00009. No gene is listed for this step.
5. From the product of step 3: Glyoxylate + L-Glutamate => 2-Oxoglutarate + Glycine. Glycine + 2-Oxoglutarate <=> Glyoxylate + L-Glutamate (R00372, EC 2.6.1.44). Catalysed by alanine-glyoxylate transaminase / serine-glyoxylate transaminase / serine-pyruvate transaminase: J5X98_15350.
- Alternative to step 5: Glyoxylate => Glycine. L-Alanine + Glyoxylate <=> Pyruvate + Glycine (R00369, EC 2.6.1.44). Catalysed by alanine-glyoxylate transaminase / serine-glyoxylate transaminase / serine-pyruvate transaminase: J5X98_15350.
6. Glycine => L-Serine. 5,10-Methylenetetrahydrofolate + Glycine + H2O <=> Tetrahydrofolate + L-Serine (R00945, EC 2.1.2.1). Catalysed by glycine hydroxymethyltransferase: J5X98_23720.
7. L-Serine + Glyoxylate <=> Hydroxypyruvate + Glycine (R00588, EC 2.6.1.45). Catalysed by alanine-glyoxylate transaminase / serine-glyoxylate transaminase / serine-pyruvate transaminase: J5X98_15350.
8. Hydroxypyruvate => D-Glycerate. D-Glycerate + NAD+ <=> Hydroxypyruvate + NADH + H+ (R01388, EC 1.1.1.26). Catalysed by glyoxylate reductase: J5X98_15360.
9. D-Glycerate => 3-Phospho-D-glycerate. ATP + D-Glycerate <=> ADP + 3-Phospho-D-glycerate (R01514, EC 2.7.1.31). Catalysed by D-glycerate 3-kinase: J5X98_01055.
10. From the product of step 7: Glycine => Ammonia. Glycine + Tetrahydrofolate + NAD+ <=> 5,10-Methylenetetrahydrofolate + Ammonia + CO2 + NADH + H+ (R01221, EC 1.4.1.27). Catalysed by glycine cleavage system P protein (glycine dehydrogenase): gcvP (J5X98_12590); dihydrolipoyl dehydrogenase: lpdA (J5X98_18380); glycine cleavage system T protein (aminomethyltransferase): gcvT (J5X98_12580); glycine cleavage system H protein: gcvH (J5X98_12585).

Glyoxylate cycle (module M00012, partly present):
1. Acetyl-CoA + Oxaloacetate <=> Citrate. Citrate + CoA <=> Acetyl-CoA + H2O + Oxaloacetate (R00351, EC 2.3.3.1). Catalysed by citrate synthase: J5X98_13465.
2. Citrate <=> cis-Aconitate. Citrate <=> cis-Aconitate + H2O (R01325, EC 4.2.1.3). Catalysed by aconitate hydratase: J5X98_27405; aconitate hydratase 2 / 2-methylisocitrate dehydratase: acnB (J5X98_19710).
3. cis-Aconitate <=> Isocitrate. Isocitrate <=> cis-Aconitate + H2O (R01900, EC 4.2.1.3). Catalysed by aconitate hydratase: J5X98_27405; aconitate hydratase 2 / 2-methylisocitrate dehydratase: acnB.
4. Isocitrate => Glyoxylate. Reaction R00479. No gene is listed for this step.
5. Acetyl-CoA + Glyoxylate => (S)-Malate. Reaction R00472 or R00473 then R10612. No gene is listed for this step.
6. (S)-Malate <=> Oxaloacetate. (S)-Malate + NAD+ <=> Oxaloacetate + NADH + H+ (R00342, EC 1.1.1.37). Catalysed by malate dehydrogenase: mdh (J5X98_10175).

Further reactions:
- Glycolate => Glyoxylate. Glycolate + Acceptor <=> Glyoxylate + Reduced acceptor (R00476, EC 1.1.99.14). Catalysed by glycolate dehydrogenase FAD-linked subunit: glcD; glycolate dehydrogenase FAD-binding subunit: J5X98_15335; glycolate dehydrogenase iron-sulfur subunit: J5X98_15330.
- Glycolate <=> Glyoxylate. Glycolate + NAD+ <=> Glyoxylate + NADH + H+ (R00717, EC 1.1.1.26). Catalysed by glyoxylate reductase: J5X98_15360.
- L-Glutamate => L-Glutamine. ATP + L-Glutamate + Ammonia <=> ADP + Orthophosphate + L-Glutamine (R00253, EC 6.3.1.2). Catalysed by glutamine synthetase: glnA (J5X98_01175).
- L-Glutamine + 2-Oxoglutarate => L-Glutamate. 2 L-Glutamate + 2 Oxidized ferredoxin <=> L-Glutamine + 2-Oxoglutarate + 2 Reduced ferredoxin + 2 H+ (R00021, EC 1.4.7.1). Catalysed by glutamate synthase (ferredoxin): gltB (J5X98_13485), gltB (J5X98_15655).
- D-Glycerate <=> 2-Hydroxy-3-oxopropanoate. D-Glycerate + NAD+ <=> 2-Hydroxy-3-oxopropanoate + NADH + H+ (R01745, EC 1.1.1.60). Catalysed by 2-hydroxy-3-oxopropionate reductase: J5X98_27880.
- D-Glycerate <=> 2-Hydroxy-3-oxopropanoate. D-Glycerate + NADP+ <=> 2-Hydroxy-3-oxopropanoate + NADPH + H+ (R01747, EC 1.1.1.60). Catalysed by 2-hydroxy-3-oxopropionate reductase: J5X98_27880.
- Acetate => Acetyl-CoA. ATP + Acetate + CoA <=> AMP + Diphosphate + Acetyl-CoA (R00235, EC 6.2.1.1). Catalysed by acetyl-CoA synthetase: acs (J5X98_01660), J5X98_23555, J5X98_24835.
- 4-Hydroxy-2-oxoglutarate <=> Pyruvate + Glyoxylate (R00470, EC 4.1.3.42). Catalysed by 2-dehydro-3-deoxyphosphogluconate aldolase / (4S)-4-hydroxy-2-oxoglutarate aldolase: J5X98_04600.
- N-Formylderivatives => Formate. Formamide + H2O <=> Formate + Ammonia (R00524, EC 3.5.1.49). Catalysed by formamidase: J5X98_08260.
- N-Formylderivatives => Formate. 10-Formyltetrahydrofolate + H2O <=> Formate + Tetrahydrofolate (R00944, EC 3.5.1.10). Catalysed by formyltetrahydrofolate deformylase: purU (J5X98_26260).

Modules complete in this genome:
- Glycine cleavage system (M00621)
